Organism: Catellatospora citrea. Proteins placed by automatic annotation (unreviewed entries).

Sub-pathway: alpha-ribazole from 5,6-dimethylbenzimidazole
Step 1 of 2: nicotinate-nucleotide--dimethylbenzimidazole phosphoribosyltransferase (EC 2.4.2.21). Genes: cobT (Cci01nite_43290, A0A8J3P0A8)
  5,6-dimethylbenzimidazole + nicotinate beta-D-ribonucleotide = alpha-ribazole 5'-phosphate + nicotinate + H(+) [RHEA:11196]

Pathway: alpha-ribazole biosynthesis (nucleoside biosynthesis) in Catellatospora citrea.
